# Two-component system - Actinoalloteichus caeruleus
KEGG pathway acau02020
Organism: Actinoalloteichus caeruleus (Prokaryotes > Bacteria > Actinomycetota > Actinoalloteichus)
The steps and any description are KEGG's general ones. This genome's genes are matched to them by orthology.
Only part of this genome's gene assignments is listed here.
Class: Environmental Information Processing > Signal transduction

## Interactions and regulation (reference wiring, genes placed by orthology)
Key: -> activation, -| inhibition, => induced expression, =| repressed expression, --- binding, -+- dissociation, ..> indirect effect, -/- lost interaction, ... state change.
mtrA => dnaA

## Genes
cydB (ACOJVX_00625): cytochrome bd ubiquinol oxidase subunit II [K00426; EC 7.1.1.7]
ACOJVX_21570: acetyl-CoA C-acetyltransferase [K00626; EC 2.3.1.9]
ACOJVX_11780: alkaline phosphatase [K01077; EC 3.1.3.1]
pstS (ACOJVX_24430): phosphate transport system substrate-binding protein [K02040]
dnaA (ACOJVX_00005): chromosomal replication initiator protein [K02313]
mtrA (ACOJVX_21910): two-component system, OmpR family, response regulator MtrA [K07670]
